3,4-dihydroxybenzoate biosynthesis in Alsobacter soli

Class: Aromatic compound metabolism. Proteins placed by automatic annotation (unreviewed entries).

Sub-pathway: 3,4-dihydroxybenzoate from 3-dehydroquinate
Step 2 of 2: 3-dehydroshikimate dehydratase (EC 4.2.1.118). Genes: SLNSH_06520 (A0A2T1HWH0)
  3-dehydroshikimate = 3,4-dihydroxybenzoate + H2O [RHEA:24848]
